Potri.002G198100 targets
Populus trichocarpa, PlantRegMap

Method: promoter scan with the factor's binding motif, no further support

Genes with the motif in their promoter (344):
Potri.019G088900, Potri.001G215600, Potri.001G065300, Potri.008G109300, Potri.009G162100, Potri.T024700, Potri.013G144600, Potri.016G102800, Potri.005G188400, Potri.T095700, Potri.005G247300, Potri.015G068500, Potri.004G057700, Potri.005G005600, Potri.001G220800, Potri.012G011700, Potri.015G114400, Potri.013G043600, Potri.001G463400, Potri.011G001700, Potri.011G138900, Potri.014G119800, Potri.013G029800, Potri.011G154500, Potri.T076600,
Potri.002G042800, Potri.003G130900, Potri.016G032900, Potri.T092800, Potri.006G247700, Potri.015G005300, Potri.003G043700, Potri.007G071500, Potri.001G157600, Potri.003G064600, Potri.002G063100, Potri.008G105300, Potri.015G049100, Potri.007G117400, Potri.018G021800, Potri.016G116500, Potri.015G026400, Potri.015G017400, Potri.002G198100, Potri.015G039800, Potri.T181200, Potri.015G054500, Potri.004G133600, Potri.018G026700, Potri.T095900,
Potri.003G172600, Potri.006G243700, Potri.009G101900, Potri.015G082400, Potri.012G038300, Potri.001G263400, Potri.006G138000, Potri.003G054600, Potri.019G045200, Potri.003G202200, Potri.002G026200, Potri.005G121200, Potri.007G133700, Potri.008G146300, Potri.018G027700, Potri.014G044500, Potri.008G097900, Potri.015G053000, Potri.010G004400, Potri.004G078100, Potri.005G001300, Potri.019G088800, Potri.006G263500, Potri.019G057800, Potri.015G040400,
Potri.015G003200, Potri.005G244900, Potri.T053300, Potri.001G051600, Potri.014G108600, Potri.012G118800, Potri.T076400, Potri.010G122500, Potri.010G026700, Potri.015G092600, Potri.016G043000, Potri.004G030700, Potri.007G130600, Potri.001G220300, Potri.T090900, Potri.001G195100, Potri.004G205100, Potri.010G161800, Potri.009G133300, Potri.015G115400, Potri.007G133500, Potri.005G017600, Potri.013G001400, Potri.008G163200, Potri.010G099800,
Potri.015G089700, Potri.009G015400, Potri.010G198800, Potri.010G142900, Potri.012G011800, Potri.018G098000, Potri.015G093300, Potri.014G056600, Potri.004G181100, Potri.016G099200, Potri.006G035700, Potri.012G106400, Potri.003G108700, Potri.014G168800, Potri.001G124600, Potri.014G101200, Potri.012G059800, Potri.008G060500, Potri.010G229700, Potri.001G318400, Potri.017G074800, Potri.002G214100, Potri.008G009500, Potri.002G084100, Potri.001G291700,
Potri.015G072800, Potri.009G148800, Potri.003G106000, Potri.001G120700, Potri.017G002800, Potri.009G077400, Potri.012G079900, Potri.003G114500, Potri.T079800, Potri.005G110900, Potri.006G069400, Potri.001G004100, Potri.001G449600, Potri.001G333600, Potri.003G124800, Potri.006G204100, Potri.010G088800, Potri.015G116900, Potri.019G049500, Potri.001G393000, Potri.002G016300, Potri.001G136000, Potri.001G364900, Potri.018G144600, Potri.005G178600,
Potri.005G026200, Potri.005G203100, Potri.001G174900, Potri.018G050900, Potri.017G133900, Potri.001G209300, Potri.001G106800, Potri.003G078000, Potri.002G206600, Potri.005G185600, Potri.T177800, Potri.005G017500, Potri.010G045600, Potri.002G228400, Potri.006G273000, Potri.009G001400, Potri.018G060900, Potri.T172600, Potri.003G144900, Potri.011G130100, Potri.006G101200, Potri.001G438300, Potri.004G167700, Potri.002G187500, Potri.010G090800,
Potri.004G071500, Potri.002G057700, Potri.002G006000, Potri.008G187300, Potri.002G135900, Potri.008G139800, Potri.004G215300, Potri.002G051800, Potri.018G097100, Potri.006G150300, Potri.015G007100, Potri.T180700, Potri.005G107800, Potri.009G103800, Potri.001G232200, Potri.003G054300, Potri.004G120800, Potri.014G098000, Potri.017G131600, Potri.007G143600, Potri.013G028400, Potri.011G067300, Potri.008G056100, Potri.008G214700, Potri.016G047700,
Potri.T027900, Potri.006G090800, Potri.001G361700, Potri.013G027700, Potri.015G120700, Potri.008G196400, Potri.005G218000, Potri.016G072800, Potri.003G159600, Potri.010G102200, Potri.013G132400, Potri.015G080200, Potri.013G127600, Potri.001G114000, Potri.017G016000, Potri.013G037900, Potri.007G088400, Potri.T095600, Potri.006G071300, Potri.010G186200, Potri.T000500, Potri.014G183700, Potri.001G335900, Potri.006G010800, Potri.003G117600,
Potri.014G117600, Potri.013G148100, Potri.010G170200, Potri.012G036000, Potri.001G027600, Potri.008G062100, Potri.005G128300, Potri.003G106600, Potri.003G224100, Potri.012G042200, Potri.001G290900, Potri.003G024800, Potri.001G124500, Potri.T175700, Potri.005G079800, Potri.002G112300, Potri.006G139500, Potri.003G073700, Potri.006G204800, Potri.008G096700, Potri.009G140500, Potri.004G006000, Potri.016G053400, Potri.014G108300, Potri.009G107600,
Potri.001G291800, Potri.004G223300, Potri.T019600, Potri.011G158000, Potri.001G127800, Potri.013G058200, Potri.010G221600, Potri.002G136000, Potri.006G035900, Potri.001G213600, Potri.009G070300, Potri.003G213400, Potri.T041800, Potri.007G055100, Potri.T117400, Potri.018G058600, Potri.011G021100, Potri.001G252300, Potri.008G159700, Potri.018G106700, Potri.T095400, Potri.005G072500, Potri.001G095900, Potri.014G107100, Potri.019G018800,
Potri.001G072300, Potri.009G056700, Potri.014G109200, Potri.016G140300, Potri.T026700, Potri.001G154800, Potri.007G131100, Potri.006G006300, Potri.014G091400, Potri.001G081800, Potri.006G189500, Potri.001G218700, Potri.010G045000, Potri.017G070500, Potri.010G206400, Potri.002G206700, Potri.009G119700, Potri.010G133200, Potri.001G249500, Potri.006G261300, Potri.001G075800, Potri.007G068200, Potri.001G278200, Potri.008G163800, Potri.003G049700,
Potri.010G253500, Potri.001G105900, Potri.001G329900, Potri.008G034400, Potri.016G031100, Potri.015G003100, Potri.005G249200, Potri.001G231600, Potri.T095800, Potri.010G250900, Potri.001G124700, Potri.017G134200, Potri.015G040700, Potri.006G193700, Potri.T117600, Potri.013G152700, Potri.002G216600, Potri.017G071100, Potri.003G000100, Potri.015G040600, Potri.003G105100, Potri.004G066200, Potri.007G070900, Potri.003G172100, Potri.006G009000,
Potri.008G022100, Potri.005G257800, Potri.001G290800, Potri.001G291500, Potri.002G086500, Potri.019G046000, Potri.T024900, Potri.018G013500, Potri.018G056300, Potri.001G066300, Potri.009G146600, Potri.002G123200, Potri.019G088600, Potri.010G185900, Potri.003G121200, Potri.013G025600, Potri.016G065700, Potri.008G083300, Potri.017G134000
